EMBL GEMs Gemmatimonas phototrophica AP64: Exchange and demand reactions
Organism: Gemmatimonas phototrophica AP64
147 reactions.

Boundary reactions, extracellular space, both ways: D-Glucose; H2O; H+; 2-Phosphoglycolate; D-Glycerate 2-phosphate; L-Leucine; 3'-AMP; 3'-cmp; 3'-GMP; 3 Hydroxyphenylacetic acid; 3-Phospho-D-glycerate; 3'-UMP; 4-Aminobenzoate; 4-Hydroxybenzoate; 4-Hydroxy-L-threonine; Chloride; 6-Phospho-D-gluconate; Acetaldehyde; Acetate; Choline; Cis-Aconitate; Phosphate; Ammonium; 2-Oxoglutarate; L-Malate; D-Alanyl-D-alanine; L-Asparagine; L-Cysteine; D-Alanine; L-Glutamine; L-Arginine; Cys-Gly; Maltose; Maltotriose; Amylose (n=300 repeat units, alpha-1,4-glc); D Arabinose; Fe3+; L-Lysine; Ornithine; L-Aspartate; Arsenite; Arsenate; Potassium; L-Proline; Cellobiose; Methanol; Butyrate (n-C4:0); Benzoate; Calcium; Cellulose (n=4 repeating units); Choline sulfate; N,N'-diacetylchitobiose; Citrate; Magnesium; Mn2+; Co2+; Zinc; Succinate; Formate; Oxalate; CO2; Coenzyme A; Cu2+; Cu+; O2; L-Glutamate; Decanoate (n-C10:0); Deoxyribose; 1-deoxy-D-xylulose; Celluose (n=500 repeating units, beta-1,4 glc); D-Galacturonate; Ethanolamine; Ethanol; H2; Fe2+; Formamide; D-Fructose; Fumarate; Sn-Glycero-3-phosphoethanolamine; D-Galactose; Reduced glutathione; D-Gluconate; D-Glucuronate; Beta-1,3/1,4-glucan (Barley, n=1500, Glc beta1->3,4 Glc); Beta-1,3/1,4-glucan (Barley, n=6, Glc beta1->3,4 Glc); Beta-1,3/1,4-glucan (Barley, n=4, Glc beta1->3,4 Glc); D-Glyceraldehyde; Glycolate; Glycogen (n=1500 repeat units) (glc alpha 1,4/6 glc); Glycerol; 4-Amino-4-deoxy-L-arabinose modified core oligosaccharide lipid A (G. metallireducens, variant 2); Oxidized glutathione; Hydrogen peroxide; Guanine; Hydrogen sulfide; L-Histidine; 4-Hydroxyphenylacetate; Hypoxanthine; Isocitrate; L-Isoleucine; Myo-Inositol; KDO(2)-lipid IV(A); Lactose; KDO(2)-lipid (A); L-Lactate; Laminaribiose; Laminarin (n=30 repeat units, beta -1,3 glc); Melibiose; Molybdate; Undecaprenyl diphosphate; NMN; Nitrite; N Ribosylnicotinamide C11H15N2O5; Nitrate; Oxaloacetate; Octanoate (n-C8:0); Phenylacetic acid; Propionate (n-C3:0); Putrescine; Pyridoxine; Pyruvate; Sulfate; Urate; L-Valine; Raffinose; Ribitol; Spermidine; Urea; D-Ribose; Salmochelin-S4-Fe-III; Salmochelin-S4; D-Sorbitol; Shikimate; Sulfur; D-tartrate; L-tartrate; Tetrathionate; Thiamin; Toluene; Trehalose; Thiosulfate; Undecaprenyl phosphate.

Boundary reactions, cytosol, leaves the system: 2-Octaprenyl-6-hydroxyphenol; 5'-deoxyribose; Bis-molybdopterin guanine dinucleotide; Heme O; Lipoate (protein bound).